Path2Models BMID000000142775: Tropane, piperidine and pyridine alkaloid biosynthesis
Organism: Phaeobacter gallaeciensis (strain ATCC 700781 / DSM 17395 / CIP 105210 / NBRC 16654 / BS107)
2 reactions and 4 genes.
The model assigns no subsystems; reactions are grouped by the KEGG pathway of their KEGG reaction, so a group may be only a fragment of its pathway. Arrows are two-way because the pipeline did not curate directions.

reaction | equation | compartment | EC | gene rule | PMID
MNXR32168_i: L-Phenylalanine:2-oxoglutarate aminotransferase | 2-oxoglutarate + L-phenylalanine ⇌ keto-phenylpyruvate + L-glutamate | intracellular | 2.6.1.1, 2.6.1.24, 2.6.1.42, 2.6.1.5, 2.6.1.57, 2.6.1.58, 2.6.1.60, 2.6.1.7, 2.6.1.9 | PGA1_c29420 or PGA1_c23930 or PGA1_c25240 or PGA1_c21250 | -
MNXR8072_i: L-phenylalanine:pyruvate aminotransferase | pyruvate + L-phenylalanine ⇌ keto-phenylpyruvate + L-alanine zwitterion | intracellular | 2.6.1.58 | PGA1_c21250 or PGA1_c23930 or PGA1_c25240 or PGA1_c29420 | -

Genes: PGA1_c29420, PGA1_c23930, PGA1_c25240, PGA1_c21250